AGORA2 Desulfomicrobium orale DSM 12838: Transport, periplasmatic
Organism: Desulfomicrobium orale DSM 12838
229 reactions.

1. meso-2,6-Diaminoheptanedioate diffusion extracellular to periplasm
   meso-2,6-Diaminoheptanedioate [extracellular space] <-> meso-2,6-Diaminoheptanedioate [periplasm]

2. M-diaminopimelic acid ABC transport, periplasmatic
   meso-2,6-Diaminoheptanedioate [periplasm] + ATP [cytosol] + H2O [cytosol] -> meso-2,6-Diaminoheptanedioate [cytosol] + ADP [cytosol] + H+ [cytosol] + phosphate [cytosol]

3. 4-hydroxybenzoate diffusion extracellular to periplasm
   4-hydroxybenzoate [extracellular space] <-> 4-hydroxybenzoate [periplasm]

4. 4-Hydroxybenzoate transport via proton symport, periplasmatic
   4-hydroxybenzoate [periplasm] + H+ [periplasm] <-> 4-hydroxybenzoate [cytosol] + H+ [cytosol]

5. acetaldehyde diffusion extracellular to periplasm
   Acetaldehyde [extracellular space] <-> Acetaldehyde [periplasm]

6. Acetaldehyde Reversible Transport, periplasmatic
   Acetaldehyde [periplasm] <-> Acetaldehyde [cytosol]

7. N-acetyl-D-glucosamine diffusion extracellular to periplasm
   N-acetyl-D-glucosamine [extracellular space] <-> N-acetyl-D-glucosamine [periplasm]

8. N-Acetyl-D-glucosamine transport via PEP:Pyr PTS, periplasmatic
   N-acetyl-D-glucosamine [periplasm] + Phosphoenolpyruvate [cytosol] -> N-acetyl-D-glucosamine 6-phosphate(2-) [cytosol] + Pyruvate [cytosol]

9. Transport of Pyruvate Reversible via Proton Symport, periplasmatic
   H+ [periplasm] + Pyruvate [periplasm] <-> H+ [cytosol] + Pyruvate [cytosol]

10. acetate diffusion extracellular to periplasm
   Acetate [extracellular space] <-> Acetate [periplasm]

11. acetate transporter, periplasmatic
   Acetate [periplasm] <-> Acetate [cytosol]

12. Adenosylcobalamin diffusion extracellular to periplasm
   Adenosylcobalamin [extracellular space] <-> Adenosylcobalamin [periplasm]

13. Adenosylcobalamin transport via ABC system, periplasmatic
   Adenosylcobalamin [periplasm] + ATP [cytosol] + H2O [cytosol] -> Adenosylcobalamin [cytosol] + ADP [cytosol] + H+ [cytosol] + phosphate [cytosol]

14. L-alanyl-L-aspartate diffusion extracellular to periplasm
   L-alanyl-L-aspartate [extracellular space] <-> L-alanyl-L-aspartate [periplasm]

15. L-alanyl-L-aspartate transport via ABC system, periplasmatic
   L-alanyl-L-aspartate [periplasm] + ATP [cytosol] + H2O [cytosol] -> ADP [cytosol] + L-alanyl-L-aspartate [cytosol] + H+ [cytosol] + phosphate [cytosol]

16. L-alanyl-L-glutamine diffusion extracellular to periplasm
   L-alanyl-L-glutamine [extracellular space] <-> L-alanyl-L-glutamine [periplasm]

17. L-alanyl-L-glutamine transport via ABC system, periplasmatic
   L-alanyl-L-glutamine [periplasm] + ATP [cytosol] + H2O [cytosol] -> ADP [cytosol] + L-alanyl-L-glutamine [cytosol] + H+ [cytosol] + phosphate [cytosol]

18. L-alanyl-L-glutamate diffusion extracellular to periplasm
   L-alanyl-L-glutamate [extracellular space] <-> L-alanyl-L-glutamate [periplasm]

19. L-alanyl-L-glutamate transport via ABC system, periplasmatic
   L-alanyl-L-glutamate [periplasm] + ATP [cytosol] + H2O [cytosol] -> ADP [cytosol] + L-alanyl-L-glutamate [cytosol] + H+ [cytosol] + phosphate [cytosol]

20. L-alanylglycine diffusion extracellular to periplasm
   L-alanylglycine [extracellular space] <-> L-alanylglycine [periplasm]

21. L-alanylglycine transport via ABC system, periplasmatic
   L-alanylglycine [periplasm] + ATP [cytosol] + H2O [cytosol] -> ADP [cytosol] + L-alanylglycine [cytosol] + H+ [cytosol] + phosphate [cytosol]

22. L-alanyl-L-histidine diffusion extracellular to periplasm
   L-alanyl-L-histidine [extracellular space] <-> L-alanyl-L-histidine [periplasm]

23. L-alanyl-L-histidine transport via ABC system, periplasmatic
   L-alanyl-L-histidine [periplasm] + ATP [cytosol] + H2O [cytosol] -> ADP [cytosol] + L-alanyl-L-histidine [cytosol] + H+ [cytosol] + phosphate [cytosol]

24. L-alanyl-L-leucine diffusion extracellular to periplasm
   L-alanyl-L-leucine [extracellular space] <-> L-alanyl-L-leucine [periplasm]

25. L-alanyl-L-leucine transport via ABC system, periplasmatic
   L-alanyl-L-leucine [periplasm] + ATP [cytosol] + H2O [cytosol] -> ADP [cytosol] + L-alanyl-L-leucine [cytosol] + H+ [cytosol] + phosphate [cytosol]

26. L-alanyl-L-threonine diffusion extracellular to periplasm
   L-alanyl-L-threonine [extracellular space] <-> L-alanyl-L-threonine [periplasm]

27. L-alanyl-L-threonine transport via ABC system, periplasmatic
   L-alanyl-L-threonine [periplasm] + ATP [cytosol] + H2O [cytosol] -> ADP [cytosol] + L-alanyl-L-threonine [cytosol] + H+ [cytosol] + phosphate [cytosol]

28. L-alanine diffusion extracellular to periplasm
   L-alanine [extracellular space] <-> L-alanine [periplasm]

29. L-Alanine Reversible Transport via Proton Symport, periplasmatic
   L-alanine [periplasm] + H+ [periplasm] <-> L-alanine [cytosol] + H+ [cytosol]

30. Arbutin diffusion extracellular to periplasm
   Arbutin [extracellular space] <-> Arbutin [periplasm]

31. arbutin transport via PEP:Pyr PTS, periplasmatic
   Arbutin [periplasm] + Phosphoenolpyruvate [cytosol] -> Arbutin 6-phosphate [cytosol] + Pyruvate [cytosol]

32. L-aspartate diffusion extracellular to periplasm
   L-aspartate [extracellular space] <-> L-aspartate [periplasm]

33. L-aspartate reversible transport via proton symport, periplasmatic
   L-aspartate [periplasm] + H+ [periplasm] <-> L-aspartate [cytosol] + H+ [cytosol]

34. butanesulfonate diffusion extracellular to periplasm
   butanesulfonate [extracellular space] <-> butanesulfonate [periplasm]

35. butanesulfonate transport via ABC system, periplasmatic
   ATP [cytosol] + butanesulfonate [periplasm] + H2O [cytosol] -> ADP [cytosol] + butanesulfonate [cytosol] + H+ [cytosol] + phosphate [cytosol]

36. calcium(2+) diffusion extracellular to periplasm, EC 3.6.3.8
   calcium(2+) [extracellular space] <-> calcium(2+) [periplasm]

37. Calcium transport via proton antiport, irreversible, periplasmatic
   calcium(2+) [periplasm] + H+ [cytosol] -> calcium(2+) [cytosol] + H+ [periplasm]

38. Cob(I)alamin diffusion extracellular to periplasm
   Cob(I)alamin [extracellular space] <-> Cob(I)alamin [periplasm]

39. Cob(1)alamin transport via ABC system, periplasmatic, EC 3.6.3.33
   ATP [cytosol] + Cob(I)alamin [periplasm] + H2O [cytosol] -> ADP [cytosol] + Cob(I)alamin [cytosol] + H+ [cytosol] + phosphate [cytosol]

40. Cob(II)alamin diffusion extracellular to periplasm
   Cob(II)alamin [extracellular space] <-> Cob(II)alamin [periplasm]

41. Cob(II)alamin transport via ABC system, periplasmatic
   ATP [cytosol] + Cob(II)alamin [periplasm] + H2O [cytosol] -> ADP [cytosol] + Cob(II)alamin [cytosol] + H+ [cytosol] + phosphate [cytosol]

42. cadmium transport out via ABC system, periplasmatic
   ATP [cytosol] + Cadmium [cytosol] + H2O [cytosol] -> ADP [cytosol] + Cadmium [periplasm] + H+ [cytosol] + phosphate [cytosol]

43. cadmium transport out via antiport, reversible, periplasmatic
   Cadmium [cytosol] + H+ [periplasm] + potassium [periplasm] <-> Cadmium [periplasm] + H+ [cytosol] + potassium [cytosol]

44. Cadmium diffusion extracellular to periplasm
   Cadmium [extracellular space] <-> Cadmium [periplasm]

45. potassium transport via uniport reversible (facilitated diffusion), periplasmatic
   potassium [periplasm] <-> potassium [cytosol]

46. potassium proton antiporter irreversible, periplasmatic
   H+ [periplasm] + potassium [cytosol] -> H+ [cytosol] + potassium [periplasm]

47. potassium diffusion extracellular to periplasm
   potassium [extracellular space] <-> potassium [periplasm]

48. ZN2t4, periplasmatic
   H+ [periplasm] + potassium [periplasm] + Zinc [cytosol] <-> H+ [cytosol] + potassium [cytosol] + Zinc [periplasm]

49. Zinc diffusion extracellular to periplasm
   Zinc [extracellular space] <-> Zinc [periplasm]

50. zinc transport via ABC system, periplasmatic, EC 3.6.3.5
   ATP [cytosol] + H2O [cytosol] + Zinc [periplasm] -> ADP [cytosol] + H+ [cytosol] + phosphate [cytosol] + Zinc [cytosol]

51. L-cysteinylglycine diffusion extracellular to periplasm
   L-cysteinylglycine [extracellular space] <-> L-cysteinylglycine [periplasm]

52. L-cysteinylglycine transport via ABC system, periplasmatic
   ATP [cytosol] + L-cysteinylglycine [periplasm] + H2O [cytosol] -> ADP [cytosol] + L-cysteinylglycine [cytosol] + H+ [cytosol] + phosphate [cytosol]

53. Chloride diffusion extracellular to periplasm
   Chloride [extracellular space] <-> Chloride [periplasm]

54. Major Facilitator(MFS) TCDB:2.A.1.14.6, periplasmatic
   Chloride [periplasm] <-> Chloride [cytosol]

55. carbon dioxide diffusion extracellular to periplasm
   CO2 [extracellular space] <-> CO2 [periplasm]

56. CO2 Transporter via Diffusion, periplasmatic
   CO2 [periplasm] <-> CO2 [cytosol]

57. Co2+ diffusion extracellular to periplasm
   Co2+ [extracellular space] <-> Co2+ [periplasm]

58. cobalt transport in/out via permease (no H+), periplasmatic
   Co2+ [cytosol] <-> Co2+ [periplasm]

59. Cu2+ diffusion extracellular to periplasm
   Cu2+ [extracellular space] <-> Cu2+ [periplasm]

60. Copper transport via ABC system, periplasmatic
   ATP [cytosol] + Cu2+ [periplasm] + H2O [cytosol] -> ADP [cytosol] + Cu2+ [cytosol] + H+ [cytosol] + phosphate [cytosol]

61. Copper export via ATPase, periplasmatic
   ATP [cytosol] + Cu2+ [cytosol] + H2O [cytosol] -> ADP [cytosol] + Cu2+ [periplasm] + H+ [cytosol] + phosphate [cytosol]

62. Cytidine diffusion extracellular to periplasm
   Cytidine [extracellular space] <-> Cytidine [periplasm]

63. Cytidine Transport in via Proton Symport, Reversible, periplasmatic
   Cytidine [periplasm] + H+ [periplasm] <-> Cytidine [cytosol] + H+ [cytosol]

64. ethanesulfonate diffusion extracellular to periplasm
   ethanesulfonate [extracellular space] <-> ethanesulfonate [periplasm]

65. ethanesulfonate transport via ABC system, periplasmatic
   ATP [cytosol] + ethanesulfonate [periplasm] + H2O [cytosol] -> ADP [cytosol] + ethanesulfonate [cytosol] + H+ [cytosol] + phosphate [cytosol]

66. ethanol diffusion extracellular to periplasm
   Ethanol [extracellular space] <-> Ethanol [periplasm]

67. ethanol reversible transport via proton symport, periplasmatic
   Ethanol [periplasm] + H+ [periplasm] <-> Ethanol [cytosol] + H+ [cytosol]

68. Fe2+ diffusion extracellular to periplasm
   Fe2+ [extracellular space] <-> Fe2+ [periplasm]

69. iron (II) transport via ABC system, periplasmatic
   ATP [cytosol] + Fe2+ [periplasm] + H2O [cytosol] -> ADP [cytosol] + Fe2+ [cytosol] + H+ [cytosol] + phosphate [cytosol]

70. Fe3+ diffusion extracellular to periplasm
   Fe3+ [extracellular space] <-> Fe3+ [periplasm]

71. iron (III) transport via ABC system, periplasmatic, EC 3.6.3.30
   ATP [cytosol] + Fe3+ [periplasm] + H2O [cytosol] -> ADP [cytosol] + Fe3+ [cytosol] + H+ [cytosol] + phosphate [cytosol]

72. Folate diffusion extracellular to periplasm
   Folate [extracellular space] <-> Folate [periplasm]

73. FOLt, periplasmatic
   Folate [periplasm] + H+ [periplasm] <-> Folate [cytosol] + H+ [cytosol]

74. Formate diffusion extracellular to periplasm
   Formate [extracellular space] <-> Formate [periplasm]

75. formate transport in via proton symport, periplasmatic
   Formate [periplasm] + H+ [periplasm] <-> Formate [cytosol] + H+ [cytosol]

76. D-Fructose diffusion extracellular to periplasm
   D-Fructose [extracellular space] <-> D-Fructose [periplasm]

77. D-fructose transport via PEP:Pyr PTS, periplasmatic
   D-Fructose [periplasm] + Phosphoenolpyruvate [cytosol] -> D-Fructose 1-phosphate [cytosol] + Pyruvate [cytosol]

78. Fumarate diffusion extracellular to periplasm
   Fumarate [extracellular space] <-> Fumarate [periplasm]

79. fumarate reversible transport via symport, periplasmatic
   Fumarate [periplasm] + H+ [periplasm] <-> Fumarate [cytosol] + H+ [cytosol]

80. galactitol diffusion extracellular to periplasm
   galactitol [extracellular space] <-> galactitol [periplasm]

81. Galactitol transport via PEP:Pyr PTS, periplasmatic
   galactitol [periplasm] + Phosphoenolpyruvate [cytosol] -> Galactitol 1-phosphate [cytosol] + Pyruvate [cytosol]

82. D-Glucosamine diffusion extracellular to periplasm
   D-Glucosamine [extracellular space] <-> D-Glucosamine [periplasm]

83. D-glucosamine transport via PEP:Pyr PTS, periplasmatic
   D-Glucosamine [periplasm] + Phosphoenolpyruvate [cytosol] -> D-Glucosamine 6-phosphate [cytosol] + Pyruvate [cytosol]

84. D-glucose diffusion extracellular to periplasm
   D-glucose [extracellular space] <-> D-glucose [periplasm]

85. D-glucose transport via PEP:Pyr PTS, periplasmatic
   D-glucose [periplasm] + Phosphoenolpyruvate [cytosol] -> D-Glucose 6-phosphate [cytosol] + Pyruvate [cytosol]

86. L-glutamine diffusion extracellular to periplasm
   L-glutamine [extracellular space] <-> L-glutamine [periplasm]

87. L-glutamine transport via ABC system, periplasmatic, EC 3.6.3.21
   ATP [cytosol] + L-glutamine [periplasm] + H2O [cytosol] -> ADP [cytosol] + L-glutamine [cytosol] + H+ [cytosol] + phosphate [cytosol]

88. L-glutamate diffusion extracellular to periplasm
   L-glutamate [extracellular space] <-> L-glutamate [periplasm]

89. L-glutamate transport via proton symport, reversible, periplasmatic
   L-glutamate [periplasm] + H+ [periplasm] <-> L-glutamate [cytosol] + H+ [cytosol]

90. Major Facilitator (Mfs) Tcdb:2.A.18.6.3, periplasmatic
   L-glutamate [periplasm] + Sodium [periplasm] -> L-glutamate [cytosol] + Sodium [cytosol]

91. Glycyl-L-asparagine diffusion extracellular to periplasm
   Glycyl-L-asparagine [extracellular space] <-> Glycyl-L-asparagine [periplasm]

92. Glycyl-L-asparagine transport via ABC system, periplasmatic
   ATP [cytosol] + Glycyl-L-asparagine [periplasm] + H2O [cytosol] -> ADP [cytosol] + Glycyl-L-asparagine [cytosol] + H+ [cytosol] + phosphate [cytosol]

93. Glycyl-L-aspartate diffusion extracellular to periplasm
   Glycyl-L-aspartate [extracellular space] <-> Glycyl-L-aspartate [periplasm]

94. Glycyl-L-aspartate transport via ABC system, periplasmatic
   ATP [cytosol] + Glycyl-L-aspartate [periplasm] + H2O [cytosol] -> ADP [cytosol] + Glycyl-L-aspartate [cytosol] + H+ [cytosol] + phosphate [cytosol]

95. Gly-Cys diffusion extracellular to periplasm
   Gly-Cys [extracellular space] <-> Gly-Cys [periplasm]

96. Gly-Cys ABC transporter, periplasmatic
   ATP [cytosol] + Gly-Cys [periplasm] + H2O [cytosol] -> ADP [cytosol] + Gly-Cys [cytosol] + H+ [cytosol] + phosphate [cytosol]

97. Glycerol diffusion extracellular to periplasm
   Glycerol [extracellular space] <-> Glycerol [periplasm]

98. Glycerol Transport via Channel, periplasmatic
   Glycerol [cytosol] <-> Glycerol [periplasm]

99. Glycyl-L-glutamine diffusion extracellular to periplasm
   Glycyl-L-glutamine [extracellular space] <-> Glycyl-L-glutamine [periplasm]

100. Glycyl-L-glutamine transport via ABC system, periplasmatic
   ATP [cytosol] + Glycyl-L-glutamine [periplasm] + H2O [cytosol] -> ADP [cytosol] + Glycyl-L-glutamine [cytosol] + H+ [cytosol] + phosphate [cytosol]

101. Glycyl-L-glutamate diffusion extracellular to periplasm
   Glycyl-L-glutamate [extracellular space] <-> Glycyl-L-glutamate [periplasm]

102. Glycyl-L-glutamate transport via ABC system, periplasmatic
   ATP [cytosol] + Glycyl-L-glutamate [periplasm] + H2O [cytosol] -> ADP [cytosol] + Glycyl-L-glutamate [cytosol] + H+ [cytosol] + phosphate [cytosol]

103. Glycylleucine diffusion extracellular to periplasm
   Glycylleucine [extracellular space] <-> Glycylleucine [periplasm]

104. Transport of Glycylleucine by the Apical Pept1 Amino Acid Transporters, periplasmatic
   Glycylleucine [periplasm] + H+ [periplasm] -> Glycylleucine [cytosol] + H+ [cytosol]

105. Glycyl-L-methionine diffusion extracellular to periplasm
   Glycyl-L-methionine [extracellular space] <-> Glycyl-L-methionine [periplasm]

106. Glycyl-L-methionine transport via ABC system, periplasmatic
   ATP [cytosol] + Glycyl-L-methionine [periplasm] + H2O [cytosol] -> ADP [cytosol] + Glycyl-L-methionine [cytosol] + H+ [cytosol] + phosphate [cytosol]

107. Glycylphenylalanine diffusion extracellular to periplasm
   Glycylphenylalanine [extracellular space] <-> Glycylphenylalanine [periplasm]

108. Glycyl-L-phenylalanine transport via ABC system, periplasmatic
   ATP [cytosol] + Glycylphenylalanine [periplasm] + H2O [cytosol] -> ADP [cytosol] + Glycylphenylalanine [cytosol] + H+ [cytosol] + phosphate [cytosol]

109. Glycylproline diffusion extracellular to periplasm
   Glycylproline [extracellular space] <-> Glycylproline [periplasm]

110. Glycyl-L-proline transport via ABC system, periplasmatic
   ATP [cytosol] + Glycylproline [periplasm] + H2O [cytosol] -> ADP [cytosol] + Glycylproline [cytosol] + H+ [cytosol] + phosphate [cytosol]

111. Glycyl-L-tyrosine diffusion extracellular to periplasm
   Glycyl-L-tyrosine [extracellular space] <-> Glycyl-L-tyrosine [periplasm]

112. Glycyl-L-tyrosine transport via ABC system, periplasmatic
   ATP [cytosol] + Glycyl-L-tyrosine [periplasm] + H2O [cytosol] -> ADP [cytosol] + Glycyl-L-tyrosine [cytosol] + H+ [cytosol] + phosphate [cytosol]

113. Water diffusion extracellular to periplasm
   H2O [extracellular space] <-> H2O [periplasm]

114. H2O Transport via Diffusion, periplasmatic
   H2O [periplasm] <-> H2O [cytosol]

115. Hydrogen sulfide diffusion extracellular to periplasm
   Hydrogen sulfide [extracellular space] <-> Hydrogen sulfide [periplasm]

116. h2s transport (diffusion), periplasmatic
   Hydrogen sulfide [periplasm] <-> Hydrogen sulfide [cytosol]

117. Hexadecanoate (n-C16:0) diffusion extracellular to periplasm
   Hexadecanoate (n-C16:0) [extracellular space] <-> Hexadecanoate (n-C16:0) [periplasm]

118. Hexadecanoate transport via proton symport, periplasmatic
   H+ [periplasm] + Hexadecanoate (n-C16:0) [periplasm] -> H+ [cytosol] + Hexadecanoate (n-C16:0) [cytosol]

119. hexanesulfonate diffusion extracellular to periplasm
   hexanesulfonate [extracellular space] <-> hexanesulfonate [periplasm]

120. hexanesulfonate transport via ABC system, periplasmatic
   ATP [cytosol] + H2O [cytosol] + hexanesulfonate [periplasm] -> ADP [cytosol] + H+ [cytosol] + hexanesulfonate [cytosol] + phosphate [cytosol]

121. Mercury (Hg+2) ABC transporter, periplasmatic
   ATP [cytosol] + H2O [cytosol] + Hg2+ [cytosol] -> ADP [cytosol] + H+ [cytosol] + Hg2+ [periplasm] + phosphate [cytosol]

122. Hg2+ diffusion extracellular to periplasm
   Hg2+ [extracellular space] <-> Hg2+ [periplasm]

123. L-histidine diffusion extracellular to periplasm
   L-histidine [extracellular space] <-> L-histidine [periplasm]

124. L-histidine reversible transport via proton symport, periplasmatic
   H+ [periplasm] + L-histidine [periplasm] <-> H+ [cytosol] + L-histidine [cytosol]

125. proton diffusion extracellular to periplasm
   H+ [extracellular space] <-> H+ [periplasm]

126. L-isoleucine diffusion extracellular to periplasm
   L-isoleucine [extracellular space] <-> L-isoleucine [periplasm]

127. L-isoleucine transport via ABC system, periplasmatic
   ATP [cytosol] + H2O [cytosol] + L-isoleucine [periplasm] -> ADP [cytosol] + H+ [cytosol] + L-isoleucine [cytosol] + phosphate [cytosol]

128. Inosine diffusion extracellular to periplasm
   Inosine [extracellular space] <-> Inosine [periplasm]

129. Transport of Inosine (Diffusion), periplasmatic
   Inosine [periplasm] <-> Inosine [cytosol]

130. Isethionic acid diffusion extracellular to periplasm
   Isethionic acid [extracellular space] <-> Isethionic acid [periplasm]

131. isethionate transport via ABC system, periplasmatic
   ATP [cytosol] + H2O [cytosol] + Isethionic acid [periplasm] -> ADP [cytosol] + H+ [cytosol] + Isethionic acid [cytosol] + phosphate [cytosol]

132. D-lactate diffusion extracellular to periplasm
   D-lactate [extracellular space] <-> D-lactate [periplasm]

133. D-Lactate Transport via Proton Symport, periplasmatic
   H+ [periplasm] + D-lactate [periplasm] <-> H+ [cytosol] + D-lactate [cytosol]

134. L-lactate diffusion extracellular to periplasm
   L-lactate [extracellular space] <-> L-lactate [periplasm]

135. L-Lactate Reversible Transport via Proton Symport, periplasmatic
   H+ [periplasm] + L-lactate [periplasm] <-> H+ [cytosol] + L-lactate [cytosol]

136. L-cysteate(1-) diffusion extracellular to periplasm
   L-cysteate(1-) [extracellular space] <-> L-cysteate(1-) [periplasm]

137. L-cysteate transport via ABC system, periplasmatic
   L-cysteate(1-) [periplasm] + ATP [cytosol] + H2O [cytosol] -> L-cysteate(1-) [cytosol] + ADP [cytosol] + H+ [cytosol] + phosphate [cytosol]

138. L-leucine diffusion extracellular to periplasm
   L-leucine [extracellular space] <-> L-leucine [periplasm]

139. L-leucine transport via ABC system, periplasmatic
   ATP [cytosol] + H2O [cytosol] + L-leucine [periplasm] -> ADP [cytosol] + H+ [cytosol] + L-leucine [cytosol] + phosphate [cytosol]

140. Maltose diffusion extracellular to periplasm
   Maltose [extracellular space] <-> Maltose [periplasm]

141. maltose transport via PEP:Pyr PTS, periplasmatic
   Maltose [periplasm] + Phosphoenolpyruvate [cytosol] -> Maltose 6-phosphate [cytosol] + Pyruvate [cytosol]

142. D-Mannose diffusion extracellular to periplasm
   D-Mannose [extracellular space] <-> D-Mannose [periplasm]

143. D-mannose transport via PEP:Pyr PTS, periplasmatic
   D-Mannose [periplasm] + Phosphoenolpyruvate [cytosol] -> D-Mannose 6-phosphate [cytosol] + Pyruvate [cytosol]

144. L-methionyl-L-alanine diffusion extracellular to periplasm
   L-methionyl-L-alanine [extracellular space] <-> L-methionyl-L-alanine [periplasm]

145. L-methionyl-L-alanine transport via ABC system, periplasmatic
   ATP [cytosol] + H2O [cytosol] + L-methionyl-L-alanine [periplasm] -> ADP [cytosol] + H+ [cytosol] + L-methionyl-L-alanine [cytosol] + phosphate [cytosol]

146. L-methionine-R-sulfoxide diffusion extracellular to periplasm
   L-methionine-R-sulfoxide [extracellular space] <-> L-methionine-R-sulfoxide [periplasm]

147. L-methionine R-oxide transport via ABC system, periplasmatic
   ATP [cytosol] + H2O [cytosol] + L-methionine-R-sulfoxide [periplasm] -> ADP [cytosol] + H+ [cytosol] + L-methionine-R-sulfoxide [cytosol] + phosphate [cytosol]

148. L-Methionine Sulfoxide diffusion extracellular to periplasm
   L-Methionine Sulfoxide [extracellular space] <-> L-Methionine Sulfoxide [periplasm]

149. L-methionine S-oxide transport via ABC system, periplasmatic
   ATP [cytosol] + H2O [cytosol] + L-Methionine Sulfoxide [periplasm] -> ADP [cytosol] + H+ [cytosol] + L-Methionine Sulfoxide [cytosol] + phosphate [cytosol]

150. D-Methionine diffusion extracellular to periplasm
   D-Methionine [extracellular space] <-> D-Methionine [periplasm]

151. D-methionine transport via ABC system, periplasmatic
   ATP [cytosol] + H2O [cytosol] + D-Methionine [periplasm] -> ADP [cytosol] + H+ [cytosol] + D-Methionine [cytosol] + phosphate [cytosol]

152. L-methionine diffusion extracellular to periplasm
   L-methionine [extracellular space] <-> L-methionine [periplasm]

153. L-methionine transport via ABC system, periplasmatic
   ATP [cytosol] + H2O [cytosol] + L-methionine [periplasm] -> ADP [cytosol] + H+ [cytosol] + L-methionine [cytosol] + phosphate [cytosol]

154. magnesium diffusion extracellular to periplasm
   magnesium [extracellular space] <-> magnesium [periplasm]

155. magnesium transport via ABC system, periplasmatic
   ATP [cytosol] + H2O [cytosol] + magnesium [periplasm] -> ADP [cytosol] + H+ [cytosol] + magnesium [cytosol] + phosphate [cytosol]

156. Mn2+ diffusion extracellular to periplasm
   Mn2+ [extracellular space] <-> Mn2+ [periplasm]

157. manganese transport in via proton symport, periplasmatic
   H+ [periplasm] + Mn2+ [periplasm] -> H+ [cytosol] + Mn2+ [cytosol]

158. D-Mannitol diffusion extracellular to periplasm
   D-Mannitol [extracellular space] <-> D-Mannitol [periplasm]

159. mannitol transport via PEP:Pyr PTS, periplasmatic
   D-Mannitol [periplasm] + Phosphoenolpyruvate [cytosol] -> D-Mannitol 1-phosphate [cytosol] + Pyruvate [cytosol]

160. 3-(n-Morpholino)Propanesulfonic Acid diffusion extracellular to periplasm
   3-(n-Morpholino)Propanesulfonic Acid [extracellular space] <-> 3-(n-Morpholino)Propanesulfonic Acid [periplasm]

161. MOPS transport via ABC system, periplasmatic
   ATP [cytosol] + H2O [cytosol] + 3-(n-Morpholino)Propanesulfonic Acid [periplasm] -> ADP [cytosol] + H+ [cytosol] + 3-(n-Morpholino)Propanesulfonic Acid [cytosol] + phosphate [cytosol]

162. Menaquinone 7 diffusion extracellular to periplasm
   Menaquinone 7 [extracellular space] <-> Menaquinone 7 [periplasm]

163. Menaquinone secretion (menaquinone 7), periplasmatic
   Menaquinone 7 [periplasm] -> Menaquinone 7 [cytosol]

164. methanesulfonate diffusion extracellular to periplasm
   methanesulfonate [extracellular space] <-> methanesulfonate [periplasm]

165. methanesulfonate transport via ABC system (periplasm), periplasmatic
   ATP [cytosol] + H2O [cytosol] + methanesulfonate [periplasm] -> ADP [cytosol] + H+ [cytosol] + methanesulfonate [cytosol] + phosphate [cytosol]

166. Sodium diffusion extracellular to periplasm
   Sodium [extracellular space] <-> Sodium [periplasm]

167. Sodium Proton Antiporter (H:Na Is 1:1), periplasmatic
   H+ [periplasm] + Sodium [cytosol] <-> H+ [cytosol] + Sodium [periplasm]

168. Transport of Ammonium ion, periplasmatic
   Ammonium [periplasm] <-> Ammonium [cytosol]

169. Ammonium diffusion extracellular to periplasm
   Ammonium [extracellular space] <-> Ammonium [periplasm]

170. Nitrate diffusion extracellular to periplasm
   Nitrate [extracellular space] <-> Nitrate [periplasm]

171. nitrate transport via ABC system, periplasmatic, EC 3.6.3.26
   ATP [cytosol] + H2O [cytosol] + Nitrate [periplasm] -> ADP [cytosol] + H+ [cytosol] + Nitrate [cytosol] + phosphate [cytosol]

172. O2 transport in via diffusion, periplasmatic
   O2 [periplasm] -> O2 [cytosol]

173. O2 diffusion extracellular to periplasm
   O2 [extracellular space] <-> O2 [periplasm]

174. octadecanoate (n-C18:0) diffusion extracellular to periplasm
   octadecanoate (n-C18:0) [extracellular space] <-> octadecanoate (n-C18:0) [periplasm]

175. Octadecanoate transport via proton symport, periplasmatic
   H+ [periplasm] + octadecanoate (n-C18:0) [periplasm] -> H+ [cytosol] + octadecanoate (n-C18:0) [cytosol]

176. Lead diffusion extracellular to periplasm
   Lead [extracellular space] <-> Lead [periplasm]

177. Lead (Pb+2) ABC transporter, periplasmatic
   ATP [cytosol] + H2O [cytosol] + Lead [cytosol] -> ADP [cytosol] + H+ [cytosol] + Lead [periplasm] + phosphate [cytosol]

178. Protoheme diffusion extracellular to periplasm
   Protoheme [extracellular space] <-> Protoheme [periplasm]

179. Heme transport via ABC system, periplasmatic
   ATP [cytosol] + H2O [cytosol] + Protoheme [periplasm] -> ADP [cytosol] + H+ [cytosol] + Protoheme [cytosol] + phosphate [cytosol]

180. L-phenylalanine diffusion extracellular to periplasm
   L-phenylalanine [extracellular space] <-> L-phenylalanine [periplasm]

181. L-phenylalanine reversible transport via proton symport, periplasmatic
   H+ [periplasm] + L-phenylalanine [periplasm] <-> H+ [cytosol] + L-phenylalanine [cytosol]

182. phosphate transport via ABC system, periplasmatic
   ATP [cytosol] + H2O [cytosol] + phosphate [periplasm] -> ADP [cytosol] + H+ [cytosol] + 2 phosphate [cytosol]

183. PIt7ir, periplasmatic
   3 Sodium [periplasm] + phosphate [periplasm] -> 3 Sodium [cytosol] + phosphate [cytosol]

184. hydrogenphosphate diffusion extracellular to periplasm
   phosphate [extracellular space] <-> phosphate [periplasm]

185. Putrescine diffusion extracellular to periplasm
   Putrescine [extracellular space] <-> Putrescine [periplasm]

186. Putrescine-ABC transport, periplasmatic, EC 3.6.3.31
   ATP [cytosol] + H2O [cytosol] + Putrescine [periplasm] -> ADP [cytosol] + H+ [cytosol] + phosphate [cytosol] + Putrescine [cytosol]

187. pyruvate diffusion extracellular to periplasm
   Pyruvate [extracellular space] <-> Pyruvate [periplasm]

188. Riboflavin diffusion extracellular to periplasm
   Riboflavin [extracellular space] <-> Riboflavin [periplasm]

189. riboflavin transport in via proton symport reversible, periplasmatic
   H+ [periplasm] + Riboflavin [periplasm] <-> H+ [cytosol] + Riboflavin [cytosol]

190. Salicin diffusion extracellular to periplasm
   Salicin [extracellular space] <-> Salicin [periplasm]

191. salicin transport via PEP:Pyr PTS, periplasmatic
   Phosphoenolpyruvate [cytosol] + Salicin [periplasm] -> Pyruvate [cytosol] + Salicin 6-phosphate [cytosol]

192. D-glucitol diffusion extracellular to periplasm
   D-glucitol [extracellular space] <-> D-glucitol [periplasm]

193. D sorbitol transport via PEPPyr PTS, periplasmatic
   Phosphoenolpyruvate [cytosol] + D-glucitol [periplasm] -> Pyruvate [cytosol] + D-Sorbitol 6-phosphate [cytosol]

194. L-serine diffusion extracellular to periplasm
   L-serine [extracellular space] <-> L-serine [periplasm]

195. L-serine reversible transport via proton symport, periplasmatic
   H+ [periplasm] + L-serine [periplasm] <-> H+ [cytosol] + L-serine [cytosol]

196. Siroheme diffusion extracellular to periplasm
   Siroheme [extracellular space] <-> Siroheme [periplasm]

197. Siroheme transport via ABC system, periplasmatic
   ATP [cytosol] + H2O [cytosol] + Siroheme [periplasm] -> ADP [cytosol] + H+ [cytosol] + phosphate [cytosol] + Siroheme [cytosol]

198. sulfate diffusion extracellular to periplasm
   sulfate [extracellular space] <-> sulfate [periplasm]

199. sulfate transport in via proton symport, periplasmatic
   H+ [periplasm] + sulfate [periplasm] <-> H+ [cytosol] + sulfate [cytosol]

200. Spermidine diffusion extracellular to periplasm
   Spermidine [extracellular space] <-> Spermidine [periplasm]

201. spermidine transport via ABC system, periplasmatic, EC 3.6.3.31
   ATP [cytosol] + H2O [cytosol] + Spermidine [periplasm] -> ADP [cytosol] + H+ [cytosol] + phosphate [cytosol] + Spermidine [cytosol]

202. Succinate diffusion extracellular to periplasm
   Succinate [extracellular space] <-> Succinate [periplasm]

203. succinate transport via proton symport, periplasmatic
   H+ [periplasm] + Succinate [periplasm] <-> H+ [cytosol] + Succinate [cytosol]

204. Sucrose diffusion extracellular to periplasm
   Sucrose [extracellular space] <-> Sucrose [periplasm]

205. sucrose transport via PEP:Pyr PTS, periplasmatic
   Phosphoenolpyruvate [cytosol] + Sucrose [periplasm] -> Pyruvate [cytosol] + Sucrose 6-phosphate [cytosol]

206. sulfoacetate diffusion extracellular to periplasm
   sulfoacetate [extracellular space] <-> sulfoacetate [periplasm]

207. sulfoacetate transport via ABC system, periplasmatic
   ATP [cytosol] + H2O [cytosol] + sulfoacetate [periplasm] -> ADP [cytosol] + H+ [cytosol] + phosphate [cytosol] + sulfoacetate [cytosol]

208. Taurine diffusion extracellular to periplasm
   Taurine [extracellular space] <-> Taurine [periplasm]

209. taurine transport via ABC system, periplasmatic, EC 3.6.3.36
   ATP [cytosol] + H2O [cytosol] + Taurine [periplasm] -> ADP [cytosol] + H+ [cytosol] + phosphate [cytosol] + Taurine [cytosol]

210. Thiamin diffusion extracellular to periplasm
   Thiamin [extracellular space] <-> Thiamin [periplasm]

211. Thiamine Transport in via Proton Antiport, periplasmatic
   H+ [cytosol] + Thiamin [periplasm] <-> H+ [periplasm] + Thiamin [cytosol]

212. L-threonine diffusion extracellular to periplasm
   L-threonine [extracellular space] <-> L-threonine [periplasm]

213. L-threonine reversible transport via proton symport, periplasmatic
   H+ [periplasm] + L-threonine [periplasm] <-> H+ [cytosol] + L-threonine [cytosol]

214. Thymidine diffusion extracellular to periplasm
   Thymidine [extracellular space] <-> Thymidine [periplasm]

215. Thymidine Transport in via Proton Symport Reversible, periplasmatic
   H+ [periplasm] + Thymidine [periplasm] <-> H+ [cytosol] + Thymidine [cytosol]

216. Trehalose diffusion extracellular to periplasm
   Trehalose [extracellular space] <-> Trehalose [periplasm]

217. trehalose transport via PEP:Pyr PTS, periplasmatic, EC 2.7.1.69
   Phosphoenolpyruvate [cytosol] + Trehalose [periplasm] -> Pyruvate [cytosol] + alpha,alpha-Trehalose 6-phosphate [cytosol]

218. L-tryptophan diffusion extracellular to periplasm
   L-tryptophan [extracellular space] <-> L-tryptophan [periplasm]

219. L-tryptophan reversible transport via proton symport, periplasmatic
   H+ [periplasm] + L-tryptophan [periplasm] <-> H+ [cytosol] + L-tryptophan [cytosol]

220. thiosulfate(2-) diffusion extracellular to periplasm
   thiosulfate(2-) [extracellular space] <-> thiosulfate(2-) [periplasm]

221. Thiosulfate transport in via proton symport, periplasmatic
   H+ [periplasm] + thiosulfate(2-) [periplasm] <-> H+ [cytosol] + thiosulfate(2-) [cytosol]

222. tetradecanoate (n-C14:0) diffusion extracellular to periplasm
   tetradecanoate (n-C14:0) [extracellular space] <-> tetradecanoate (n-C14:0) [periplasm]

223. Tetradecanoate transport via proton symport, periplasmatic
   H+ [periplasm] + tetradecanoate (n-C14:0) [periplasm] -> H+ [cytosol] + tetradecanoate (n-C14:0) [cytosol]

224. L-tyrosine diffusion extracellular to periplasm
   L-tyrosine [extracellular space] <-> L-tyrosine [periplasm]

225. L-tyrosine reversible transport via proton symport, periplasmatic
   H+ [periplasm] + L-tyrosine [periplasm] <-> H+ [cytosol] + L-tyrosine [cytosol]

226. uracil diffusion extracellular to periplasm
   uracil [extracellular space] <-> uracil [periplasm]

227. uracil transport in via proton symport reversible, periplasmatic
   H+ [periplasm] + uracil [periplasm] <-> H+ [cytosol] + uracil [cytosol]

228. L-valine diffusion extracellular to periplasm
   L-valine [extracellular space] <-> L-valine [periplasm]

229. L-valine transport via ABC system, periplasmatic
   ATP [cytosol] + H2O [cytosol] + L-valine [periplasm] -> ADP [cytosol] + H+ [cytosol] + phosphate [cytosol] + L-valine [cytosol]